Organism: Medicago truncatula
Source: MapMan bin assignment (PLAZA 5.0)

Genes assigned to this bin (3):
- Medtr7g117580
- Medtr2g005870
- Medtr1g076330

MapMan bin: Solute transport > channels > VIC superfamily > cation channel (DMI1)
Identifier: 24.3.2.5
Parent bin: Solute transport > channels > VIC superfamily
